Tyrosine metabolism - Fuerstiella marisgermanici
KEGG pathway fmr00350
Organism: Fuerstiella marisgermanici (Prokaryotes > Bacteria > Planctomycetota > Fuerstiella)
Genes are placed on KEGG's reference pathway by orthology. The organism may not use every step.
Class: Metabolism > Amino acid metabolism

## Reactions
- L-Tyrosine <=> 3-(4-Hydroxyphenyl)pyruvate. L-Tyrosine + 2-Oxoglutarate <=> 3-(4-Hydroxyphenyl)pyruvate + L-Glutamate (R00734, EC 2.6.1.1, 2.6.1.9). Catalysed by aspartate aminotransferase: Fuma_05447, aspC (Fuma_00303); histidinol-phosphate aminotransferase: hisC (Fuma_01606).
- 2,4-Dihydroxyhept-2-enedioate => Succinate semialdehyde. Succinate semialdehyde + Pyruvate <=> 2,4-Dihydroxyhept-2-enedioate (R01647, EC 4.1.2.52). Catalysed by 4-hydroxy-2-oxoheptanedioate aldolase: rhmA_2 (Fuma_03446), garL_2 (Fuma_04436).
- Succinate semialdehyde => Succinate. Succinate semialdehyde + NAD+ + H2O <=> Succinate + NADH + H+ (R00713, EC 1.2.1.16). Catalysed by succinate-semialdehyde dehydrogenase / glutarate-semialdehyde dehydrogenase: gabD_1 (Fuma_01884), gabD_2 (Fuma_03241).
- Succinate semialdehyde => Succinate. Succinate semialdehyde + NADP+ + H2O <=> Succinate + NADPH + H+ (R00714, EC 1.2.1.16, 1.2.1.79). Catalysed by succinate-semialdehyde dehydrogenase / glutarate-semialdehyde dehydrogenase: gabD_1, gabD_2.
